MapMan bin: Protein biosynthesis > ribosome biogenesis > small ribosomal subunit (SSU) > SSU proteome > component RPS4
Species: Miscanthus sinensis
Database: MapMan bin assignment (PLAZA 5.0)
Identifier: 17.1.3.1.5
Parent bin: Protein biosynthesis > ribosome biogenesis > small ribosomal subunit (SSU) > SSU proteome

Genes assigned to this bin (6):
Misin17G118900, Misin16G013100, Misin06G143600, Misin16G123300, Misin05G152600, Misin01G013400
